MapMan bin: Lipid metabolism > lipid trafficking > acyl-CoA-binding protein activities
Species: Chenopodium quinoa
Database: MapMan bin assignment (MapMan store resource 546)
Identifier: 5.7.1
Parent bin: Lipid metabolism > lipid trafficking
Child terms with annotated genes: Lipid metabolism > lipid trafficking > acyl-CoA-binding protein activities > acyl-CoA-binding protein (ACBP1/2/3) (2); Lipid metabolism > lipid trafficking > acyl-CoA-binding protein activities > acyl-CoA-binding protein (ACBP4/5) (2); Lipid metabolism > lipid trafficking > acyl-CoA-binding protein activities > acyl-CoA-binding protein (ACBP6) (2)

Lipid metabolism > lipid trafficking > acyl-CoA-binding protein activities > acyl-CoA-binding protein (ACBP1/2/3) (2):
aur62006066-ra, aur62035561-ra

Lipid metabolism > lipid trafficking > acyl-CoA-binding protein activities > acyl-CoA-binding protein (ACBP4/5) (2):
aur62005178-ra, aur62000789-ra

Lipid metabolism > lipid trafficking > acyl-CoA-binding protein activities > acyl-CoA-binding protein (ACBP6) (2):
- aur62007416-ra
- aur62027316-ra
